Organism: Actinacidiphila guanduensis. Proteins placed by automatic annotation (unreviewed entries).

Member: tRNA (guanine(46)-N(7))-methyltransferase (EC 2.1.1.33). Genes: trmB (SAMN05216259_102594, A0A1G9YLC4)
  guanosine(46) in tRNA + S-adenosyl-L-methionine = N(7)-methylguanosine(46) in tRNA + S-adenosyl-L-homocysteine [RHEA:42708]

Pathway: N(7)-methylguanine-tRNA biosynthesis (trna modification) in Actinacidiphila guanduensis.
